Organism: Oryza sativa Japonica Group
Source: MapMan bin assignment (MapMan store resource 541)

Genes assigned to this bin (5):
- LOC4326914 (cyclin-B1-3-like)
- LOC4327547 (cyclin-B1-1-like)
- LOC4336670 (cyclin-B2-1-like)
- LOC4339185 (cyclin-B1-5)
- LOC4342121 (cyclin-B2-2-like)

MapMan bin: Cell division > cell cycle organisation > cell cycle control > CYCLIN regulatory protein activities > regulatory protein (CYCB)
Identifier: 13.2.1.1.2
Parent bin: Cell division > cell cycle organisation > cell cycle control > CYCLIN regulatory protein activities
